Organism: Cognatiyoonia sediminum. Proteins placed by automatic annotation (unreviewed entries).

Member: tRNA (guanine(46)-N(7))-methyltransferase (EC 2.1.1.33). Genes: trmB (SAMN05444003_1696, A0A1M5PL85)
  guanosine(46) in tRNA + S-adenosyl-L-methionine = N(7)-methylguanosine(46) in tRNA + S-adenosyl-L-homocysteine [RHEA:42708]

Pathway: N(7)-methylguanine-tRNA biosynthesis (trna modification) in Cognatiyoonia sediminum.
